GMP biosynthesis in Methanococcus aeolicus Nankai-3

Class: Purine metabolism. Proteins placed by automatic annotation (unreviewed entries).

Sub-pathway: GMP from XMP (L-Gln route)
Step 1 of 1: GMP synthase (glutamine-hydrolyzing) (EC 6.3.5.2). Genes: guaAB (Maeo_0173, A6UTE3)
  XMP + L-glutamine + ATP + H2O = GMP + L-glutamate + AMP + diphosphate + 2 H(+) [RHEA:11680]
